Organism: Brassica rapa
Source: MapMan bin assignment (PLAZA 5.0)

Genes assigned to this bin (1):
- BraA09t40745Z

MapMan bin: Protein homeostasis > ubiquitin-proteasome system > ubiquitin-fold protein deconjugation > RUB deconjugation > COP9 signalosome complex > component CSN1
Identifier: 19.2.3.3.1.1
Parent bin: Protein homeostasis > ubiquitin-proteasome system > ubiquitin-fold protein deconjugation > RUB deconjugation > COP9 signalosome complex
